Thiamine diphosphate biosynthesis in Novosphingobium kunmingense

Class: Cofactor biosynthesis. Proteins placed by automatic annotation (unreviewed entries).

Sub-pathway: thiamine phosphate from 4-amino-2-methyl-5-diphosphomethylpyrimidine and 4-methyl-5-(2-phosphoethyl)-thiazole
Step 1 of 1: thiamine phosphate synthase (EC 2.5.1.3). Genes: thiE (B0I00_0348, A0A2N0I1U1)
  2-[(2R,5Z)-2-carboxy-4-methylthiazol-5(2H)-ylidene]ethyl phosphate + 4-amino-2-methyl-5-(diphosphooxymethyl)pyrimidine + 2 H(+) = thiamine phosphate + CO2 + diphosphate [RHEA:47844]
  2-(2-carboxy-4-methylthiazol-5-yl)ethyl phosphate + 4-amino-2-methyl-5-(diphosphooxymethyl)pyrimidine + 2 H(+) = thiamine phosphate + CO2 + diphosphate [RHEA:47848]
  4-methyl-5-(2-phosphooxyethyl)-thiazole + 4-amino-2-methyl-5-(diphosphooxymethyl)pyrimidine + H(+) = thiamine phosphate + diphosphate [RHEA:22328]

Sub-pathway: thiamine diphosphate from thiamine phosphate
Step 1 of 1: thiamine-phosphate kinase (EC 2.7.4.16). Genes: thiL (B0I00_1028, A0A2N0I3S2)
  thiamine phosphate + ATP = thiamine diphosphate + ADP [RHEA:15913]

Not placed at a step:
Member: phosphomethylpyrimidine synthase (EC 4.1.99.17). Genes: thiC (B0I00_1354, A0A2N0HJS2)
  5-amino-1-(5-phospho-beta-D-ribosyl)imidazole + S-adenosyl-L-methionine = 4-amino-2-methyl-5-(phosphooxymethyl)pyrimidine + CO + 5'-deoxyadenosine + formate + L-methionine + 3 H(+) [RHEA:24840]
Member: thiazole synthase (EC 2.8.1.10). Genes: thiG (B0I00_2607, A0A2N0H4W5)
  [ThiS sulfur-carrier protein]-C-terminal-Gly-aminoethanethioate + 2-iminoacetate + 1-deoxy-D-xylulose 5-phosphate = [ThiS sulfur-carrier protein]-C-terminal Gly-Gly + 2-[(2R,5Z)-2-carboxy-4-methylthiazol-5(2H)-ylidene]ethyl phosphate + 2 H2O + H(+) [RHEA:26297]
Other members. Genes: B0I00_2365 (A0A2N0H738)
